Tryptophan metabolism - Chitinimonas koreensis
KEGG pathway cks00380
Organism: Chitinimonas koreensis (Prokaryotes > Bacteria > Betaproteobacteria > Chitinimonas)
The steps and any description are KEGG's general ones. This genome's genes are matched to them by orthology.
Class: Metabolism > Amino acid metabolism

## Reactions
L-Tryptophan => L-Formylkynurenine. L-Tryptophan + Oxygen <=> L-Formylkynurenine (R00678, EC 1.13.11.11). Catalysed by tryptophan 2,3-dioxygenase: H9L41_12135.
5-Hydroxy-L-tryptophan => Serotonin. 5-Hydroxy-L-tryptophan <=> Serotonin + CO2 (R02701, EC 4.1.1.28). Catalysed by aromatic-L-amino-acid/L-tryptophan decarboxylase: H9L41_04985.
L-Tryptophan => Tryptamine. L-Tryptophan <=> Tryptamine + CO2 (R00685, EC 4.1.1.105, 4.1.1.28). Catalysed by aromatic-L-amino-acid/L-tryptophan decarboxylase: H9L41_04985.
3-Hydroxyanthranilate => Cinnavalininate. 2 3-Hydroxyanthranilate + 4 Oxygen <=> Cinnavalininate + 2 Superoxide + 2 Hydrogen peroxide + 2 H+ (R02670, EC 1.11.1.6). Catalysed by catalase: katE (H9L41_07620), H9L41_12140.
2-Oxoadipate => Glutaryl-CoA. 2-Oxoadipate + CoA + NAD+ <=> Glutaryl-CoA + CO2 + NADH + H+ (R01933, EC 1.2.1.-). Catalysed by dihydrolipoyl dehydrogenase: lpdA (H9L41_13810); 2-oxoglutarate dehydrogenase E2 component (dihydrolipoamide succinyltransferase): odhB (H9L41_13815).
Glutaryl-CoA => Crotonoyl-CoA. Glutaryl-CoA + Electron-transferring flavoprotein <=> Crotonoyl-CoA + Reduced electron-transferring flavoprotein + CO2 (R02488, EC 1.3.8.6). Catalysed by glutaryl-CoA dehydrogenase: H9L41_18955.
Crotonoyl-CoA => (S)-3-Hydroxybutanoyl-CoA. (S)-3-Hydroxybutanoyl-CoA <=> Crotonoyl-CoA + H2O (R03026, EC 4.2.1.17). Catalysed by 3-hydroxyacyl-CoA dehydrogenase / enoyl-CoA hydratase / 3-hydroxybutyryl-CoA epimerase: H9L41_19050.
(S)-3-Hydroxybutanoyl-CoA => Acetoacetyl-CoA. (S)-3-Hydroxybutanoyl-CoA + NAD+ <=> Acetoacetyl-CoA + NADH + H+ (R01975, EC 1.1.1.35). Catalysed by 3-hydroxyacyl-CoA dehydrogenase / enoyl-CoA hydratase / 3-hydroxybutyryl-CoA epimerase: H9L41_19050.
Acetoacetyl-CoA => Acetyl-CoA. 2 Acetyl-CoA <=> CoA + Acetoacetyl-CoA (R00238, EC 2.3.1.9). Catalysed by acetyl-CoA C-acetyltransferase: H9L41_15070, H9L41_19055, H9L41_19205, H9L41_24065.
5-Hydroxykynurenine => 5-Hydroxykynurenamine. 5-Hydroxykynurenamine + CO2 <=> 5-Hydroxykynurenine (R04909, EC 4.1.1.28). Catalysed by aromatic-L-amino-acid/L-tryptophan decarboxylase: H9L41_04985.
